# RNA processing > RNA modification > pseudouridylation > tRNA pseudouridine synthase (TruB)

Organism: Saccharum spontaneum
Source: MapMan bin assignment (PLAZA 5.0)

Genes assigned to this bin (5):
Sspon.07G0027710-2C, Sspon.07G0027710-2P, Sspon.07G0027710-3D, Sspon.07G0027710-1B, Sspon.07G0027710-1P

Identifier: 16.5.3.2
Parent bin: RNA processing > RNA modification > pseudouridylation
